Lipoic acid metabolism - Sphaerobacter thermophilus
KEGG pathway sti00785
Organism: Sphaerobacter thermophilus (Prokaryotes > Bacteria > Thermomicrobiota > Sphaerobacter)
Genes are placed on KEGG's reference pathway by orthology. The organism may not use every step.
Class: Metabolism > Metabolism of cofactors and vitamins

[Pyruvate oxidation, pyruvate => acetyl-CoA (module M00307, complete in this genome)]
Step 1: Pyruvate + Thiamin diphosphate => 2-(alpha-Hydroxyethyl)thiamine diphosphate. Pyruvate + Thiamin diphosphate <=> 2-(alpha-Hydroxyethyl)thiamine diphosphate + CO2 (R00014, EC 1.2.4.1). Catalysed by pyruvate dehydrogenase E1 component subunit alpha: Sthe_1935; pyruvate dehydrogenase E1 component subunit beta: Sthe_1934; pyruvate dehydrogenase E1 component: Sthe_2121.
Step 2: 2-(alpha-Hydroxyethyl)thiamine diphosphate + Enzyme N6-(lipoyl)lysine <=> [Dihydrolipoyllysine-residue acetyltransferase] S-acetyldihydrolipoyllysine + Thiamin diphosphate (R03270, EC 1.2.4.1). Catalysed by pyruvate dehydrogenase E1 component subunit alpha: Sthe_1935; pyruvate dehydrogenase E1 component subunit beta: Sthe_1934; pyruvate dehydrogenase E1 component: Sthe_2121.
Step 3: [Dihydrolipoyllysine-residue acetyltransferase] S-acetyldihydrolipoyllysine => Acetyl-CoA + Enzyme N6-(dihydrolipoyl)lysine. Acetyl-CoA + Enzyme N6-(dihydrolipoyl)lysine <=> CoA + [Dihydrolipoyllysine-residue acetyltransferase] S-acetyldihydrolipoyllysine (R02569, EC 2.3.1.12). Catalysed by pyruvate dehydrogenase E2 component (dihydrolipoyllysine-residue acetyltransferase): Sthe_1933, Sthe_3226.
  Alternative to steps 1-3: Pyruvate => Acetyl-CoA. Pyruvate + CoA + NAD+ <=> Acetyl-CoA + CO2 + NADH + H+ (R00209, EC 1.2.1.104). Catalysed by pyruvate dehydrogenase E1 component subunit alpha: Sthe_1935; pyruvate dehydrogenase E1 component subunit beta: Sthe_1934; pyruvate dehydrogenase E1 component: Sthe_2121; dihydrolipoyl dehydrogenase: Sthe_3478; pyruvate dehydrogenase E2 component (dihydrolipoyllysine-residue acetyltransferase): Sthe_1933, Sthe_3226.
Step 4: Enzyme N6-(dihydrolipoyl)lysine <=> Enzyme N6-(lipoyl)lysine. Enzyme N6-(dihydrolipoyl)lysine + NAD+ <=> Enzyme N6-(lipoyl)lysine + NADH + H+ (R07618, EC 1.8.1.4). Catalysed by dihydrolipoyl dehydrogenase: Sthe_3478.

[Glycine cleavage system (module M00621, complete in this genome)]
Step 1: Glycine + Lipoylprotein <=> [Protein]-S8-aminomethyldihydrolipoyllysine + CO2 (R03425, EC 1.4.4.2). Catalysed by glycine cleavage system P protein (glycine dehydrogenase) subunit 1: Sthe_1285; glycine cleavage system P protein (glycine dehydrogenase) subunit 2: Sthe_0897.
Step 2: [Protein]-S8-aminomethyldihydrolipoyllysine + Tetrahydrofolate <=> Dihydrolipoylprotein + 5,10-Methylenetetrahydrofolate + Ammonia (R04125, EC 2.1.2.10). Catalysed by glycine cleavage system T protein (aminomethyltransferase): Sthe_1287.
Step 3: Dihydrolipoylprotein <=> Lipoylprotein. Dihydrolipoylprotein + NAD+ <=> Lipoylprotein + NADH + H+ (R03815, EC 1.8.1.4). Catalysed by dihydrolipoyl dehydrogenase: Sthe_3478.
Step 4: From the substrate of step 2: Glycine + Tetrahydrofolate => Ammonia + 5,10-Methylenetetrahydrofolate. Glycine + Tetrahydrofolate + NAD+ <=> 5,10-Methylenetetrahydrofolate + Ammonia + CO2 + NADH + H+ (R01221, EC 1.4.1.27). Catalysed by glycine cleavage system P protein (glycine dehydrogenase) subunit 1: Sthe_1285; glycine cleavage system P protein (glycine dehydrogenase) subunit 2: Sthe_0897; dihydrolipoyl dehydrogenase: Sthe_3478; glycine cleavage system T protein (aminomethyltransferase): Sthe_1287; glycine cleavage system H protein: Sthe_1286.

[Further reactions]
  Octanoyl-[acp] => [Glycine cleavage system H]-N6-octanoyl-L-lysine. Octanoyl-[acp] + Glycine cleavage system H <=> [Glycine cleavage system H]-N6-octanoyl-L-lysine + Acyl-carrier protein (R12428, EC 2.3.1.181). Catalysed by lipoyl(octanoyl) transferase: Sthe_1101.
  Links Enzyme N6-(dihydrolipoyl)lysine + 2-Methylpropanoyl-CoA and [Dihydrolipoyllysine-residue (2-methylpropanoyl)transferase] S-(2-methylpropanoyl)dihydrolipoyllysine. 2-Methylpropanoyl-CoA + Enzyme N6-(dihydrolipoyl)lysine <=> CoA + [Dihydrolipoyllysine-residue (2-methylpropanoyl)transferase] S-(2-methylpropanoyl)dihydrolipoyllysine (R02662, EC 2.3.1.168). Catalysed by 2-oxoisovalerate dehydrogenase E2 component (dihydrolipoyl transacylase): Sthe_3475.
  Links Enzyme N6-(dihydrolipoyl)lysine + (S)-2-Methylbutanoyl-CoA and [Dihydrolipoyllysine-residue (2-methylpropanoyl)transferase] S-(2-methylbutanoyl)dihydrolipoyllysine. (S)-2-Methylbutanoyl-CoA + Enzyme N6-(dihydrolipoyl)lysine <=> CoA + [Dihydrolipoyllysine-residue (2-methylpropanoyl)transferase] S-(2-methylbutanoyl)dihydrolipoyllysine (R03174, EC 2.3.1.168). Catalysed by 2-oxoisovalerate dehydrogenase E2 component (dihydrolipoyl transacylase): Sthe_3475.
  Links Enzyme N6-(dihydrolipoyl)lysine + 3-Methylbutanoyl-CoA and [Dihydrolipoyllysine-residue (2-methylpropanoyl)transferase] S-(3-methylbutanoyl)dihydrolipoyllysine. 3-Methylbutanoyl-CoA + Enzyme N6-(dihydrolipoyl)lysine <=> CoA + [Dihydrolipoyllysine-residue (2-methylpropanoyl)transferase] S-(3-methylbutanoyl)dihydrolipoyllysine (R04097, EC 2.3.1.168). Catalysed by 2-oxoisovalerate dehydrogenase E2 component (dihydrolipoyl transacylase): Sthe_3475.
  2-Oxoglutarate + Thiamin diphosphate => 3-Carboxy-1-hydroxypropyl-ThPP. 2-Oxoglutarate + Thiamin diphosphate <=> 3-Carboxy-1-hydroxypropyl-ThPP + CO2 (R00621, EC 1.2.4.2). Catalysed by 2-oxoglutarate dehydrogenase E1 component: Sthe_2058.
  3-Carboxy-1-hydroxypropyl-ThPP + Enzyme N6-(lipoyl)lysine <=> [Dihydrolipoyllysine-residue succinyltransferase] S-succinyldihydrolipoyllysine + Thiamin diphosphate (R03316, EC 1.2.4.2). Catalysed by 2-oxoglutarate dehydrogenase E1 component: Sthe_2058.
  Links Thiamin diphosphate + 3-Methyl-2-oxobutanoic acid and 2-Methyl-1-hydroxypropyl-ThPP. 3-Methyl-2-oxobutanoic acid + Thiamin diphosphate <=> 2-Methyl-1-hydroxypropyl-ThPP + CO2 (R07599, EC 1.2.4.4). Catalysed by 2-oxoisovalerate dehydrogenase E1 component subunit alpha: Sthe_3477; 2-oxoisovalerate dehydrogenase E1 component subunit beta: Sthe_3476.
  Links 2-Methyl-1-hydroxypropyl-ThPP + Enzyme N6-(lipoyl)lysine and Thiamin diphosphate + [Dihydrolipoyllysine-residue (2-methylpropanoyl)transferase] S-(2-methylpropanoyl)dihydrolipoyllysine. 2-Methyl-1-hydroxypropyl-ThPP + Enzyme N6-(lipoyl)lysine <=> [Dihydrolipoyllysine-residue (2-methylpropanoyl)transferase] S-(2-methylpropanoyl)dihydrolipoyllysine + Thiamin diphosphate (R07600, EC 1.2.4.4). Catalysed by 2-oxoisovalerate dehydrogenase E1 component subunit alpha: Sthe_3477; 2-oxoisovalerate dehydrogenase E1 component subunit beta: Sthe_3476.
  Links Thiamin diphosphate + 4-Methyl-2-oxopentanoate and 3-Methyl-1-hydroxybutyl-ThPP. 4-Methyl-2-oxopentanoate + Thiamin diphosphate <=> 3-Methyl-1-hydroxybutyl-ThPP + CO2 (R07601, EC 1.2.4.4). Catalysed by 2-oxoisovalerate dehydrogenase E1 component subunit alpha: Sthe_3477; 2-oxoisovalerate dehydrogenase E1 component subunit beta: Sthe_3476.
  Links 3-Methyl-1-hydroxybutyl-ThPP + Enzyme N6-(lipoyl)lysine and Thiamin diphosphate + [Dihydrolipoyllysine-residue (2-methylpropanoyl)transferase] S-(3-methylbutanoyl)dihydrolipoyllysine. 3-Methyl-1-hydroxybutyl-ThPP + Enzyme N6-(lipoyl)lysine <=> [Dihydrolipoyllysine-residue (2-methylpropanoyl)transferase] S-(3-methylbutanoyl)dihydrolipoyllysine + Thiamin diphosphate (R07602, EC 1.2.4.4). Catalysed by 2-oxoisovalerate dehydrogenase E1 component subunit alpha: Sthe_3477; 2-oxoisovalerate dehydrogenase E1 component subunit beta: Sthe_3476.
  Links Thiamin diphosphate + (S)-3-Methyl-2-oxopentanoic acid and 2-Methyl-1-hydroxybutyl-ThPP. (S)-3-Methyl-2-oxopentanoic acid + Thiamin diphosphate <=> 2-Methyl-1-hydroxybutyl-ThPP + CO2 (R07603, EC 1.2.4.4). Catalysed by 2-oxoisovalerate dehydrogenase E1 component subunit alpha: Sthe_3477; 2-oxoisovalerate dehydrogenase E1 component subunit beta: Sthe_3476.
  Links 2-Methyl-1-hydroxybutyl-ThPP + Enzyme N6-(lipoyl)lysine and Thiamin diphosphate + [Dihydrolipoyllysine-residue (2-methylpropanoyl)transferase] S-(2-methylbutanoyl)dihydrolipoyllysine. 2-Methyl-1-hydroxybutyl-ThPP + Enzyme N6-(lipoyl)lysine <=> [Dihydrolipoyllysine-residue (2-methylpropanoyl)transferase] S-(2-methylbutanoyl)dihydrolipoyllysine + Thiamin diphosphate (R07604, EC 1.2.4.4). Catalysed by 2-oxoisovalerate dehydrogenase E1 component subunit alpha: Sthe_3477; 2-oxoisovalerate dehydrogenase E1 component subunit beta: Sthe_3476.
  [Dihydrolipoyllysine-residue succinyltransferase] S-glutaryldihydrolipoyllysine => Enzyme N6-(dihydrolipoyl)lysine + Glutaryl-CoA. Glutaryl-CoA + Enzyme N6-(dihydrolipoyl)lysine <=> CoA + [Dihydrolipoyllysine-residue succinyltransferase] S-glutaryldihydrolipoyllysine (R02571, EC 2.3.1.61). Catalysed by 2-oxoglutarate dehydrogenase E2 component (dihydrolipoamide succinyltransferase): Sthe_2057.
  [Dihydrolipoyllysine-residue succinyltransferase] S-succinyldihydrolipoyllysine => Succinyl-CoA + Enzyme N6-(dihydrolipoyl)lysine. Succinyl-CoA + Enzyme N6-(dihydrolipoyl)lysine <=> CoA + [Dihydrolipoyllysine-residue succinyltransferase] S-succinyldihydrolipoyllysine (R02570, EC 2.3.1.61). Catalysed by 2-oxoglutarate dehydrogenase E2 component (dihydrolipoamide succinyltransferase): Sthe_2057.
  (R)-Lipoate => Lipoyl-AMP. ATP + (R)-Lipoate <=> Diphosphate + Lipoyl-AMP (R07770, EC 6.3.1.20). Catalysed by lipoate---protein ligase: Sthe_3492.
  Octanoic acid => [Lipoyl-carrier protein E2]-N6-octanoyl-L-lysine. ATP + Octanoic acid + Lipoyl-carrier protein E2 <=> [Lipoyl-carrier protein E2]-N6-octanoyl-L-lysine + AMP + Diphosphate (R12429, EC 6.3.1.20). Catalysed by lipoate---protein ligase: Sthe_3492.
  (R)-Lipoate => Lipoylprotein. ATP + (R)-Lipoate + Glycine cleavage system H <=> Lipoylprotein + AMP + Diphosphate (R12433, EC 6.3.1.20). Catalysed by lipoate---protein ligase: Sthe_3492.
  Dihydrolipoate => Dihydrolipoyl-AMP. ATP + Dihydrolipoate <=> Dihydrolipoyl-AMP + Diphosphate (R12434). Catalysed by lipoate---protein ligase: Sthe_3492.
  (R)-Lipoate => Enzyme N6-(lipoyl)lysine. ATP + (R)-Lipoate + Lipoyl-carrier protein E2 <=> Enzyme N6-(lipoyl)lysine + AMP + Diphosphate (R12449, EC 6.3.1.20). Catalysed by lipoate---protein ligase: Sthe_3492.

[Compounds on the reference map, across all species]
CO2; Ammonia; Pyruvate; Acetyl-CoA; 2-Oxoglutarate; Glycine; Thiamin diphosphate; Succinyl-CoA; Tetrahydrofolate; 3-Methyl-2-oxobutanoic acid; 5,10-Methylenetetrahydrofolate; 4-Methyl-2-oxopentanoate; 2-Oxoadipate; Glutaryl-CoA; 2-Methylpropanoyl-CoA; (S)-3-Methyl-2-oxopentanoic acid; [Protein]-S8-aminomethyldihydrolipoyllysine; Octanoyl-CoA; Lipoylprotein; Dihydrolipoate; 3-Methylbutanoyl-CoA; Dihydrolipoylprotein; 2-(alpha-Hydroxyethyl)thiamine diphosphate; 3-Carboxy-1-hydroxypropyl-ThPP; Octanoyl-[acp]; [Dihydrolipoyllysine-residue succinyltransferase] S-glutaryldihydrolipoyllysine; Octanoic acid; Enzyme N6-(lipoyl)lysine; Enzyme N6-(dihydrolipoyl)lysine; 3-Methyl-1-hydroxybutyl-ThPP; [Dihydrolipoyllysine-residue (2-methylpropanoyl)transferase] S-(3-methylbutanoyl)dihydrolipoyllysine; 2-Methyl-1-hydroxypropyl-ThPP; [Dihydrolipoyllysine-residue (2-methylpropanoyl)transferase] S-(2-methylpropanoyl)dihydrolipoyllysine; 2-Methyl-1-hydroxybutyl-ThPP; [Dihydrolipoyllysine-residue (2-methylpropanoyl)transferase] S-(2-methylbutanoyl)dihydrolipoyllysine; (S)-2-Methylbutanoyl-CoA; Lipoyl-AMP; (R)-Lipoate; [Dihydrolipoyllysine-residue succinyltransferase] S-succinyldihydrolipoyllysine; [Dihydrolipoyllysine-residue acetyltransferase] S-acetyldihydrolipoyllysine; [Glycine cleavage system H]-N6-octanoyl-L-lysine; [Lipoyl-carrier protein E2]-N6-octanoyl-L-lysine; Dihydrolipoyl-AMP; 4-Carboxy-1-hydroxybutyryl-ThPP

[Modules complete in this genome]
  Glycine cleavage system (M00621)
  Pyruvate oxidation, pyruvate => acetyl-CoA (M00307)

[Related pathways]
  Citrate cycle (TCA cycle); Fatty acid biosynthesis; Glycine, serine and threonine metabolism; Valine, leucine and isoleucine degradation; Lysine degradation; Pyruvate metabolism
